Organism: Lanius ludovicianus. Proteins placed by automatic annotation (unreviewed entries).

Sub-pathway: (S)-allantoin from urate
Step 1 of 3: factor independent urate hydroxylase (EC 1.7.3.3). Genes: Uox (LANLUD_R08082, A0A7K5RKB5)
  urate + O2 + H2O = 5-hydroxyisourate + H2O2 [RHEA:21368]

Pathway: urate degradation (purine metabolism) in Lanius ludovicianus.
